A KEGG organism pathway
Organism: Brachyspira intermedia (Prokaryotes > Bacteria > Spirochaetota > Brachyspira)
Projected from a reference pathway through KEGG orthologs, so not all of it need apply to this organism.

[Genes]
fliE (Bint_1007): putative flagellar hook-basal body protein FliE [K02408]
fliF (Bint_1100): flagellar MS-ring protein [K02409]
fliG (Bint_1101): flagellar motor switch protein G [K02410]
fliH (Bint_1102): flagellar assembly protein H [K02411]
fliI (Bint_1103): flagellar biosynthesis/type III secretory pathway ATPase [K02412; EC 7.4.2.8]
Bint_1104: hypothetical protein [K02413]
fliK (Bint_2704): flagellar hook-length control domain containing protein [K02414]
fliL (Bint_0459): putative flagellar basal body-associated protein [K02415]
fliM (Bint_0460): flagellar motor switch protein FliM [K02416]
Bint_0461: flagellar motor switch protein [K02417]
fliN (Bint_0462): flagellar motor switch protein [K02417]
Bint_0855: hypothetical protein [K02418]
fliP (Bint_1331): flagellar biosynthesis protein FliP [K02419]
fliQ (Bint_1332): flagellar biosynthetic protein (fliQ) [K02420]
fliR (Bint_1333): flagellar biosynthetic protein fliR [K02421]
flhA (Bint_1335): flagellar biosynthesis protein A [K02400]
flhB (Bint_1334): flagellar biosynthesis protein FlhB [K02401]
flgB (Bint_1005): flagellar basal body rod protein FlgB [K02387]
flgC (Bint_1006): flagellar basal body rod protein FlgC [K02388]
flgD (Bint_2705): flagellar hook capping protein [K02389]
flgE (Bint_0433): flagellar hook protein FlgE [K02390]
flgG (Bint_2839): flagellar basal body rod protein [K02391]
Bint_0944: flagellar basal body rod protein FlgG [K02392]
Bint_0809: hypothetical protein [K02395]
flgK (Bint_2895): flagellar hook-associated protein FlgK [K02396]
flgL (Bint_1979): flagellar hook-associated protein FlgL [K02397]
flaB (Bint_2574): Flagellar filament core protein flaB2 [K02406]
Bint_2009: flagellin domain protein [K02406]
flaB3 (Bint_0393): periplasmic flagellar filament protein FlaB3 [K02406]
fliD (Bint_1065): flagellar hook-associated protein FliD [K02407]
Bint_0853: flagellar protein FliS [K02422]
motA (Bint_0435): Flagellar Motor Protein [K02556]
motB (Bint_0436): putative flagellar motor protein [K02557]
Bint_0789: R polymerase sigma factor RpoD [K03086]
Bint_0590: RpoD, DNA-directed RNA polymerase, sigma subunit (sigma70/sigma32) [K03086]
rpoD (Bint_2012): RNA polymerase sigma factor RpoD [K03086]
Bint_1899: RNA polymerase, sigma 54 subunit, RpoN [K03092]
Bint_1341: RNA polymerase sigma factor WhiG [K02405]

The pathway described above: Flagellar assembly - Brachyspira intermedia
KEGG pathway bip02040
Class: Cellular Processes > Cell motility
